Protein sumoylation in Neohortaea acidophila

Class: Protein modification. Proteins placed by automatic annotation (unreviewed entries).

Other members. Genes: BDY17DRAFT_323807 (A0A6A6PSU1), BDY17DRAFT_323331 (A0A6A6PWU2), BDY17DRAFT_102334 (A0A6A6Q140)
